One subsystem of EMBL GEMs Lactobacillus kimchiensis DSM 24716, a genome-scale metabolic model of Lactobacillus kimchiensis DSM 24716: 24 reactions and 22 genes.
The model file names no subsystems; reactions are grouped by the subsystem or pathway that their identifiers have in BiGG, VMH, KEGG or MetaCyc, so a group may be only a fragment of its pathway.

1. Phosphoribosylaminoimidazole carboxylase, EC 6.3.4.18
   5-amino-1-(5-phospho-D-ribosyl)imidazole + ATP + Bicarbonate -> 5-phosphoribosyl-5-carboxyaminoimidazole + ADP + H+ + Phosphate  (cytosol)
   Genes: WP_083488847.1

2. Phosphoribosylaminoimidazole carboxylase (mutase rxn), EC 5.4.99.18
   5-amino-1-(5-phospho-D-ribosyl)imidazole-4-carboxylate <-> 5-phosphoribosyl-5-carboxyaminoimidazole  (cytosol)
   Genes: WP_057879699.1

3. Aspartate carbamoyltransferase, EC 2.1.3.2
   L-Aspartate + Carbamoyl phosphate -> N-Carbamoyl-L-aspartate + H+ + Phosphate  (cytosol)
   Genes: WP_057880082.1

4. Dihydroorotase, EC 3.5.2.3
   (S)-Dihydroorotate + H2O <-> N-Carbamoyl-L-aspartate + H+  (cytosol)
   Genes: WP_057880081.1

5. CTP synthase (glutamine), EC 6.3.4.2
   ATP + L-Glutamine + H2O + UTP -> ADP + CTP + L-Glutamate + 2 H+ + Phosphate  (cytosol)
   Genes: WP_057881559.1

6. Dihydoorotic acid dehydrogenase (quinone8)
   (S)-Dihydroorotate + Ubiquinone-8 -> Orotate + Ubiquinol-8  (cytosol)
   Genes: WP_057880078.1

7. Orotate phosphoribosyltransferase, EC 2.4.2.10
   Orotidine 5'-phosphate + Diphosphate <-> Orotate + 5-Phospho-alpha-D-ribose 1-diphosphate  (cytosol)
   Genes: WP_057880079.1

8. Glutamine phosphoribosyldiphosphate amidotransferase, EC 2.4.2.14
   L-Glutamine + H2O + 5-Phospho-alpha-D-ribose 1-diphosphate -> L-Glutamate + Diphosphate + 5-Phospho-beta-D-ribosylamine  (cytosol)
   Genes: WP_057879694.1

9. Phosphoribosylglycinamide synthase, EC 6.3.4.13
   ATP + Glycine + 5-Phospho-beta-D-ribosylamine <-> ADP + N1-(5-Phospho-D-ribosyl)glycinamide + H+ + Phosphate  (cytosol)
   Genes: WP_057879690.1

10. Phosphoribosylglycinamide formyltransferase, EC 2.1.2.2
   10-Formyltetrahydrofolate + N1-(5-Phospho-D-ribosyl)glycinamide <-> N2-Formyl-N1-(5-phospho-D-ribosyl)glycinamide + H+ + 5,6,7,8-Tetrahydrofolate  (cytosol)
   Genes: WP_057879692.1

11. Phosphoribosylaminoimidazolecarboxamide formyltransferase, EC 2.1.2.3
   10-Formyltetrahydrofolate + 5-Amino-1-(5-Phospho-D-ribosyl)imidazole-4-carboxamide <-> 5-Formamido-1-(5-phospho-D-ribosyl)imidazole-4-carboxamide + 5,6,7,8-Tetrahydrofolate  (cytosol)
   Genes: WP_057879691.1

12. IMP cyclohydrolase, EC 3.5.4.10
   H2O + IMP <-> 5-Formamido-1-(5-phospho-D-ribosyl)imidazole-4-carboxamide  (cytosol)
   Genes: WP_057879691.1

13. Dihydroorotic acid (menaquinone-8)
   (S)-Dihydroorotate + Menaquinone 8 -> Menaquinol 8 + Orotate  (cytosol)
   Genes: WP_057880078.1

14. Dihydoorotic acid dehydrogenase  irreversible, EC 1.3.99.11
   (S)-Dihydroorotate + O2 -> Hydrogen peroxide + Orotate  (cytosol)
   Genes: WP_057880078.1

15. Orotidine-5'-phosphate decarboxylase, EC 4.1.1.23
   H+ + Orotidine 5'-phosphate -> CO2 + UMP  (cytosol)
   Genes: WP_057880080.1

16. Phosphoribosylaminoimidazolesuccinocarboxamide synthase, EC 6.3.2.6
   5-amino-1-(5-phospho-D-ribosyl)imidazole-4-carboxylate + L-Aspartate + ATP -> (S)-2-[5-Amino-1-(5-phospho-D-ribosyl)imidazole-4-carboxamido]succinate + ADP + H+ + Phosphate  (cytosol)
   Genes: WP_057879698.1

17. Adenylosuccinate lyase, EC 4.3.2.2
   (S)-2-[5-Amino-1-(5-phospho-D-ribosyl)imidazole-4-carboxamido]succinate <-> 5-Amino-1-(5-Phospho-D-ribosyl)imidazole-4-carboxamide + Fumarate  (cytosol)
   Genes: WP_057880024.1

18. Adenylsuccinate lyase, EC 4.3.2.2
   N6-(1,2-Dicarboxyethyl)-AMP <-> AMP + Fumarate  (cytosol)
   Genes: WP_057880024.1

19. Adenylosuccinate synthase, EC 6.3.4.4
   L-Aspartate + GTP + IMP -> N6-(1,2-Dicarboxyethyl)-AMP + GDP + 2 H+ + Phosphate  (cytosol)
   Genes: WP_057881231.1

20. Guanylate kinase  GMPdATP, EC 2.7.4.8
   DATP + GMP <-> DADP + GDP  (cytosol)
   Genes: WP_057881688.1 or WP_057881714.1

21. GMP reductase, EC 1.7.1.7
   GMP + 2 H+ + Nicotinamide adenine dinucleotide phosphate - reduced -> IMP + Nicotinamide adenine dinucleotide phosphate + Ammonium  (cytosol)
   Genes: WP_057880439.1

22. IMP dehydrogenase, EC 1.1.1.205
   H2O + IMP + Nicotinamide adenine dinucleotide -> H+ + Nicotinamide adenine dinucleotide - reduced + Xanthosine 5'-phosphate  (cytosol)
   Genes: WP_057881880.1

23. GMP synthase, EC 6.3.5.2
   ATP + Ammonium + Xanthosine 5'-phosphate -> AMP + GMP + 2 H+ + Diphosphate  (cytosol)
   Genes: WP_057881770.1

24. GMP synthase, EC 6.3.5.2
   ATP + L-Glutamine + H2O + Xanthosine 5'-phosphate -> AMP + L-Glutamate + GMP + 2 H+ + Diphosphate  (cytosol)
   Genes: WP_057880115.1 or WP_057880255.1 or WP_057881770.1

Genes: WP_057880024.1, WP_057881231.1, WP_057879691.1, WP_083488847.1, WP_057879699.1, WP_057880082.1, WP_057881559.1, WP_057880078.1, WP_057880081.1, WP_057879692.1, WP_057881688.1, WP_057881714.1, WP_057879694.1, WP_057880439.1, WP_057881770.1, WP_057880115.1, WP_057880255.1, WP_057881880.1, WP_057880080.1, WP_057880079.1, WP_057879690.1, WP_057879698.1

Subsystem: Purine and Pyrimidine Biosynthesis